Pathway: Nicotinate and nicotinamide metabolism - Legionella antarctica
KEGG pathway lant00760
Organism: Legionella antarctica (Prokaryotes > Bacteria > other Gammaproteobacteria > Legionella)
The steps and any description are KEGG's general ones. This genome's genes are matched to them by orthology.
Only part of this genome's gene assignments is listed here.
Class: Metabolism > Metabolism of cofactors and vitamins

NAD biosynthesis, aspartate => quinolinate => NAD (module M00115, complete in this genome):
(1) L-Aspartate => Iminoaspartate. L-Aspartate + Oxygen <=> Iminoaspartate + Hydrogen peroxide (R00481, EC 1.4.3.16). Catalysed by L-aspartate oxidase: nadB1 (TUM19329_13620).
(2) Iminoaspartate => Quinolinate. Quinolinate + 2 H2O + Orthophosphate <=> Iminoaspartate + Glycerone phosphate (R04292, EC 2.5.1.72). Catalysed by quinolinate synthase: nadA (TUM19329_13610).
(3) Quinolinate => Nicotinate D-ribonucleotide. Nicotinate D-ribonucleotide + Diphosphate + CO2 <=> Quinolinate + 5-Phospho-alpha-D-ribose 1-diphosphate (R03348, EC 2.4.2.19). Catalysed by nicotinate-nucleotide pyrophosphorylase (carboxylating): nadC (TUM19329_13670).
(4) Nicotinate D-ribonucleotide <=> Deamino-NAD+. ATP + Nicotinate D-ribonucleotide <=> Diphosphate + Deamino-NAD+ (R03005, EC 2.7.7.18). Catalysed by nicotinate-nucleotide adenylyltransferase: nadD (TUM19329_16430).
(5) Deamino-NAD+ => NAD+. ATP + Deamino-NAD+ + L-Glutamine + H2O <=> AMP + Diphosphate + NAD+ + L-Glutamate (R00257, EC 6.3.5.1). Catalysed by NAD+ synthase (glutamine-hydrolysing): TUM19329_12310.

Further reactions:
Succinate semialdehyde => Succinate. Succinate semialdehyde + NAD+ + H2O <=> Succinate + NADH + H+ (R00713, EC 1.2.1.16). Catalysed by succinate-semialdehyde dehydrogenase / glutarate-semialdehyde dehydrogenase: TUM19329_18550.
Succinate semialdehyde => Succinate. Succinate semialdehyde + NADP+ + H2O <=> Succinate + NADPH + H+ (R00714, EC 1.2.1.16, 1.2.1.79). Catalysed by succinate-semialdehyde dehydrogenase / glutarate-semialdehyde dehydrogenase: TUM19329_18550.
Nicotinate D-ribonucleotide => Nicotinate D-ribonucleoside. Nicotinate D-ribonucleotide + H2O <=> Nicotinate D-ribonucleoside + Orthophosphate (R03346, EC 3.1.3.5). Catalysed by 5'/3'-nucleotidase: surE (TUM19329_15940).
Nicotinate D-ribonucleoside <=> Nicotinate. Nicotinate D-ribonucleoside + Orthophosphate <=> Nicotinate + alpha-D-Ribose 1-phosphate + H+ (R02295, EC 2.4.2.1). Catalysed by purine-nucleoside phosphorylase: xapA (TUM19329_19350).
Nicotinamide D-ribonucleotide <=> NAD+. ATP + Nicotinamide D-ribonucleotide <=> Diphosphate + NAD+ (R00137, EC 2.7.7.18). Catalysed by nicotinate-nucleotide adenylyltransferase: nadD.
NAD+ => NADP+. ATP + NAD+ <=> ADP + NADP+ (R00104, EC 2.7.1.23). Catalysed by NAD+ kinase: nadK (TUM19329_33370).
NAD+ <=> NADP+. NADPH + NAD+ + H+ <=> NADP+ + NADH + H+ (R13176, EC 7.1.1.1). Catalysed by proton-translocating NAD(P)+ transhydrogenase subunit alpha: pntAb2 (TUM19329_14650), pntAa (TUM19329_14660), pntAA (TUM19329_33440); proton-translocating NAD(P)+ transhydrogenase subunit beta: pntB (TUM19329_14640).
Nicotinamide D-ribonucleotide => Nicotinate D-ribonucleotide. Nicotinamide D-ribonucleotide + H2O <=> Nicotinate D-ribonucleotide + Ammonia (R02322, EC 3.5.1.42). Catalysed by nicotinamide-nucleotide amidase: TUM19329_25020.
Nicotinamide D-ribonucleotide => Nicotinamide-beta-riboside. Nicotinamide D-ribonucleotide + H2O <=> Nicotinamide-beta-riboside + Orthophosphate (R02323, EC 3.1.3.5). Catalysed by 5'/3'-nucleotidase: surE.
Nicotinamide-beta-riboside <=> Nicotinamide. Nicotinamide-beta-riboside + Orthophosphate <=> Nicotinamide + alpha-D-Ribose 1-phosphate (R02294, EC 2.4.2.1). Catalysed by purine-nucleoside phosphorylase: xapA.

Modules complete in this genome:
NAD biosynthesis, aspartate => quinolinate => NAD (M00115)
